Organism: Sitta europaea. Proteins placed by automatic annotation (unreviewed entries).

Member: heparosan-N-sulfate-glucuronate 5-epimerase (EC 5.1.3.17). Genes: Glce (SITEUR_R13068, A0A7L1VRR4)
  [heparosan-N-sulfate](n) = [heparan-N-sulfate](n) [RHEA:20197]
Member: [heparan sulfate]-glucosamine N-sulfotransferase (EC 2.8.2.8). Genes: Ndst1 (SITEUR_R11880, A0A7L1VIY2)
  alpha-D-glucosaminyl-[heparan sulfate](n) + 3'-phosphoadenylyl sulfate = N-sulfo-alpha-D-glucosaminyl-[heparan sulfate](n) + adenosine 3',5'-bisphosphate + 2 H(+) [RHEA:21980]
Other members. Genes: Ndst2 (SITEUR_R00214, A0A7L1URP6)

Pathway: heparin biosynthesis (glycan metabolism) in Sitta europaea.
